# Protein homeostasis > ubiquitin-proteasome system > N-degron pathways > Arg/N-degron pathway > N-terminal modification > arginyl-tRNA-protein transferase (ATE)

Organism: Eragrostis curvula
Source: MapMan bin assignment (PLAZA 5.0)

Genes assigned to this bin (1):
- EJB05_35781

Identifier: 19.2.1.2.1.2
Parent bin: Protein homeostasis > ubiquitin-proteasome system > N-degron pathways > Arg/N-degron pathway > N-terminal modification
